Organism: Trinickia dinghuensis. Proteins placed by automatic annotation (unreviewed entries).

Sub-pathway: acetyl-CoA from acetate
Step 1 of 2: acetate kinase (EC 2.7.2.1). Genes: ackA (DWV00_09510, A0A3D8K383)
  acetate + ATP = acetyl phosphate + ADP [RHEA:11352]

Pathway: acetyl-CoA biosynthesis (metabolic intermediate biosynthesis) in Trinickia dinghuensis.
